N-acetylneuraminate degradation in Bacteroides caccae CL03T12C61

Class: Amino-sugar metabolism. Proteins placed by automatic annotation (unreviewed entries).

Sub-pathway: D-fructose 6-phosphate from N-acetylneuraminate
Step 5 of 5: glucosamine-6-phosphate deaminase (EC 3.5.99.6). Genes: nagB (HMPREF1061_00215, I9Q3K4)
  alpha-D-glucosamine 6-phosphate + H2O = beta-D-fructose 6-phosphate + NH4(+) [RHEA:12172]
